Organism: Fragaria vesca
Source: MapMan bin assignment (PLAZA 5.0)

Genes assigned to this bin (1):
- FvH4_4g33980

MapMan bin: Carbohydrate metabolism > sucrose metabolism > biosynthesis > cytosolic phosphoglucomutase
Identifier: 3.1.2.5
Parent bin: Carbohydrate metabolism > sucrose metabolism > biosynthesis
